# Pantothenate and CoA biosynthesis - Halopseudomonas aestusnigri
KEGG pathway haes00770
Organism: Halopseudomonas aestusnigri (Prokaryotes > Bacteria > other Gammaproteobacteria > Halopseudomonas)
Projected from a reference pathway through KEGG orthologs, so not all of it need apply to this organism.
Class: Metabolism > Metabolism of cofactors and vitamins

## Coenzyme A biosynthesis, pantothenate => CoA (module M00120, complete in this genome)
1) Pantothenate => D-4'-Phosphopantothenate. ATP + Pantothenate <=> ADP + D-4'-Phosphopantothenate (R03018, EC 2.7.1.33). Catalysed by type III pantothenate kinase: LO767_14885.
2) D-4'-Phosphopantothenate => (R)-4'-Phosphopantothenoyl-L-cysteine. CTP + D-4'-Phosphopantothenate + L-Cysteine <=> CMP + Diphosphate + (R)-4'-Phosphopantothenoyl-L-cysteine (R04231, EC 6.3.2.5). Catalysed by phosphopantothenoylcysteine decarboxylase / phosphopantothenate---cysteine ligase: coaBC (LO767_15745).
3) (R)-4'-Phosphopantothenoyl-L-cysteine => Pantetheine 4'-phosphate. (R)-4'-Phosphopantothenoyl-L-cysteine <=> Pantetheine 4'-phosphate + CO2 (R03269, EC 4.1.1.36). Catalysed by phosphopantothenoylcysteine decarboxylase / phosphopantothenate---cysteine ligase: coaBC.
4) Pantetheine 4'-phosphate <=> Dephospho-CoA. ATP + Pantetheine 4'-phosphate <=> Diphosphate + Dephospho-CoA (R03035, EC 2.7.7.3). Catalysed by pantetheine-phosphate adenylyltransferase: coaD (LO767_15585).
5) Dephospho-CoA => CoA. ATP + Dephospho-CoA <=> ADP + CoA (R00130, EC 2.7.1.24). Catalysed by dephospho-CoA kinase: coaE (LO767_02695).

## Pantothenate biosynthesis, valine/L-aspartate => pantothenate (module M00119, partly present)
1) L-Valine <=> 3-Methyl-2-oxobutanoic acid. L-Valine + 2-Oxoglutarate <=> 3-Methyl-2-oxobutanoic acid + L-Glutamate (R01214, EC 2.6.1.42). Catalysed by branched-chain amino acid aminotransferase: LO767_02985.
2) 3-Methyl-2-oxobutanoic acid => 2-Dehydropantoate. 5,10-Methylenetetrahydrofolate + 3-Methyl-2-oxobutanoic acid + H2O <=> Tetrahydrofolate + 2-Dehydropantoate (R01226, EC 2.1.2.11). Catalysed by 3-methyl-2-oxobutanoate hydroxymethyltransferase: panB (LO767_13375).
3) 2-Dehydropantoate <=> (R)-Pantoate. (R)-Pantoate + NADP+ <=> 2-Dehydropantoate + NADPH + H+ (R02472, EC 1.1.1.169). Catalysed by 2-dehydropantoate 2-reductase: LO767_03545, LO767_08450.
4) New starting compound: L-Aspartate => beta-Alanine. Reaction R00489. No gene is listed for this step.
5) (R)-Pantoate + beta-Alanine => Pantothenate. ATP + (R)-Pantoate + beta-Alanine <=> AMP + Diphosphate + Pantothenate (R02473, EC 6.3.2.1). Catalysed by pantoate--beta-alanine ligase: panC (LO767_13380).

## Further reactions
3-Aminopropanal => beta-Alanine. 3-Aminopropanal + NAD+ + H2O <=> beta-Alanine + NADH + H+ (R00904, EC 1.2.1.3). Catalysed by aldehyde dehydrogenase (NAD+): LO767_08195.
Pantetheine 4'-phosphate <=> Dephospho-CoA. Dephospho-CoA + H2O <=> Pantetheine 4'-phosphate + AMP (R03036, EC 3.6.1.9). Catalysed by nucleoside triphosphate diphosphatase: mazG (LO767_12020).
CoA + Apo-[acyl-carrier protein] => Acyl-carrier protein + Adenosine 3',5'-bisphosphate. CoA + Apo-[acyl-carrier protein] <=> Adenosine 3',5'-bisphosphate + Acyl-carrier protein (R01625, EC 2.7.8.7). Catalysed by holo-[acyl-carrier protein] synthase: acpS (LO767_12045).
Acyl-carrier protein => Pantetheine 4'-phosphate + Apo-[acyl-carrier protein]. Acyl-carrier protein + H2O <=> Pantetheine 4'-phosphate + Apo-[acyl-carrier protein] (R01623, EC 3.1.4.14). Catalysed by acyl carrier protein phosphodiesterase: LO767_10605.
Pyruvate => (S)-2-Acetolactate. (S)-2-Acetolactate + CO2 <=> 2 Pyruvate (R00226, EC 2.2.1.6). Catalysed by acetolactate synthase I/II/III large subunit: LO767_13250; acetolactate synthase I/III small subunit: ilvN (LO767_13245).
(S)-2-Acetolactate => (R)-2,3-Dihydroxy-3-methylbutanoate. (R)-2,3-Dihydroxy-3-methylbutanoate + NADP+ <=> (S)-2-Acetolactate + NADPH + H+ (R04439, EC 1.1.1.86). Catalysed by ketol-acid reductoisomerase: ilvC (LO767_13240).
(R)-2,3-Dihydroxy-3-methylbutanoate => 3-Methyl-2-oxobutanoic acid. (R)-2,3-Dihydroxy-3-methylbutanoate <=> 3-Methyl-2-oxobutanoic acid + H2O (R04441, EC 4.2.1.9). Catalysed by dihydroxy-acid dehydratase: ilvD (LO767_01650).
Pantetheine => Pantetheine 4'-phosphate. ATP + Pantetheine <=> ADP + Pantetheine 4'-phosphate (R02971, EC 2.7.1.33). Catalysed by type III pantothenate kinase: LO767_14885.
N-((R)-Pantothenoyl)-L-cysteine => (R)-4'-Phosphopantothenoyl-L-cysteine. ATP + N-((R)-Pantothenoyl)-L-cysteine <=> ADP + (R)-4'-Phosphopantothenoyl-L-cysteine (R04391, EC 2.7.1.33). Catalysed by type III pantothenate kinase: LO767_14885.

## Modules complete in this genome
Valine/isoleucine biosynthesis, pyruvate => valine / 2-oxobutanoate => isoleucine (M00019)
Coenzyme A biosynthesis, pantothenate => CoA (M00120)
